superpathway of phospholipid biosynthesis II (plants)

Organism: Zea mays Ki3
Source: MaizeGDB_E2P2_Ki3 E2P2 pathway table (computationally predicted pathway/genome database)

Reactions in order:
1. a CDP-diacylglycerol + L-serine => CMP + a phosphatidylserine + H+ (EC 2.7.8.8; PHOSPHASERSYN-RXN)
   enzyme: CDP-diacylglycerol--serine O-phosphatidyltransferase, encoded by Zm00029ab129940, Zm00029ab136320, Zm00029ab192700, Zm00029ab192710, Zm00029ab264880, Zm00029ab309230, Zm00029ab350030, Zm00029ab358230, Zm00029ab384370, Zm00029ab387390
2. a phosphatidylethanolamine + L-serine <=> a phosphatidylserine + ethanolamine (EC 2.7.8.29; RXN-1382)
   no enzyme is linked to this step in the database
3. a CDP-diacylglycerol + myo-inositol => a 1-phosphatidyl-1D-myo-inositol + CMP + H+ (EC 2.7.8.11; 2.7.8.11-RXN)
   enzyme: CDP-diacylglycerol--inositol 3-phosphatidyltransferase, encoded by Zm00029ab287750, Zm00029ab406600

Genes (12): Zm00029ab129940, Zm00029ab136320, Zm00029ab192700, Zm00029ab192710, Zm00029ab264880, Zm00029ab309230, Zm00029ab350030, Zm00029ab358230, Zm00029ab384370, Zm00029ab387390, Zm00029ab287750, Zm00029ab406600

Identifier: PHOSLIPSYN2-PWY
Synonyms: phosphoglyceride biosynthesis
Pathway class: Phospholipid Biosynthesis
Evidence in the reference record: author statement

Summary (from the reference record of this pathway):
Phospholipids are the major structural components of biological membranes. Some phospholipids (i.e. phosphatidylinositol) also serve as important lipid-signaling molecules. In plants, phospholipids predominate extra-chloroplast membranes including the plasma membrane, mitochondria membrane, endoplasmic reticulum, and microsomal membrane, with phosphatidylcholine and phosphatidylethanolamine being the major constituents. On the other hand, glycolipids predominate chloroplast envolope and thylakoid membranes. Phosphatidylglycerol is the only phospholipid found in chloroplast thylakoids, and is critical for the structural and functional integrity of the thylakoid membranes. Phospholipids are mostly synthesized in the endoplasmic reticulum membrane. Once synthesized, they are transported to other phospholipid containing membranes. However, genetic and biochemical evidence has demonstrated that phosphatidylglycerol can be synthesized in the plastids[PMID 16774646]. In addition, mitochondria also contain enzymes for phospholipid synthesis, thus we cannot rule out the possibility that phospholipids can be synthesized there.
